Benzoxazinoid biosynthesis in Micromonospora sp. (strain L5)
Subsystem of Path2Models BMID000000140699, a genome-scale metabolic model of Micromonospora sp. (strain L5). It holds 1 reaction and 4 genes.
The model assigns no subsystems; reactions are grouped by the KEGG pathway of their KEGG reaction, so a group may be only a fragment of its pathway. Arrows are two-way because the pipeline did not curate directions.

- indole + D-glyceraldehyde 3-phosphate ⇌ (1S,2R)-1-C-(indol-3-yl)glycerol 3-phosphate(2-) in the intracellular. (1S,2R)-1-C-(indol-3-yl)glycerol 3-phosphate D-glyceraldehyde-3-phosphate-lyase (EC 4.1.2.8, 4.2.1.20), encoded by ML5_3881 or MetaCyc_GHVN_3936_MONOMER or MetaCyc_GHVN_3935_MONOMER or MetaCyc_GHVN_5873_MONOMER.

Genes: ML5_3881, MetaCyc_GHVN_3936_MONOMER, MetaCyc_GHVN_3935_MONOMER, MetaCyc_GHVN_5873_MONOMER